FMN biosynthesis in Methylophaga sulfidovorans

Class: Cofactor biosynthesis. Proteins placed by automatic annotation (unreviewed entries).

Sub-pathway: FMN from riboflavin (ATP route)
Step 1 of 1: riboflavin kinase (EC 2.7.1.26); FAD synthase (EC 2.7.7.2). Genes: SAMN04488079_102227 (A0A1I3V3Y9)
  riboflavin + ATP = FMN + ADP + H(+) [RHEA:14357]
  FMN + ATP + H(+) = FAD + diphosphate [RHEA:17237]
